Aminoacyl-tRNA biosynthesis - Exiguobacterium mexicanum
KEGG pathway emex00970
Organism: Exiguobacterium mexicanum (Prokaryotes > Bacteria > Bacilli > Exiguobacterium)
Genes are placed on KEGG's reference pathway by orthology. The organism may not use every step.
Only part of this genome's gene assignments is listed here.
Class: Genetic Information Processing > Translation

## Reactions
- L-Tyrosine => L-Tyrosyl-tRNA(Tyr). ATP + L-Tyrosine + tRNA(Tyr) <=> AMP + Diphosphate + L-Tyrosyl-tRNA(Tyr) (R02918, EC 6.1.1.1). Catalysed by tyrosyl-tRNA synthetase: tyrS (ACNOIU_05275).
- L-Arginine => L-Arginyl-tRNA(Arg). ATP + L-Arginine + tRNA(Arg) <=> AMP + Diphosphate + L-Arginyl-tRNA(Arg) (R03646, EC 6.1.1.19). Catalysed by arginyl-tRNA synthetase: argS (ACNOIU_13940).
- L-Asparagine => L-Asparaginyl-tRNA(Asn). ATP + L-Asparagine + tRNA(Asn) <=> AMP + Diphosphate + L-Asparaginyl-tRNA(Asn) (R03648, EC 6.1.1.22). Catalysed by asparaginyl-tRNA synthetase: asnS (ACNOIU_08880).
- L-Asparaginyl-tRNA(Asn) => L-Aspartyl-tRNA(Asn). L-Asparaginyl-tRNA(Asn) + L-Glutamate + Orthophosphate + ADP <=> L-Aspartyl-tRNA(Asn) + L-Glutamine + ATP + H2O (R04212, EC 6.3.5.6). Catalysed by aspartyl-tRNA(Asn)/glutamyl-tRNA(Gln) amidotransferase subunit B: gatB (ACNOIU_03865); aspartyl-tRNA(Asn)/glutamyl-tRNA(Gln) amidotransferase subunit C: gatC (ACNOIU_03855).
- L-Cysteine => L-Cysteinyl-tRNA(Cys). ATP + L-Cysteine + tRNA(Cys) <=> AMP + Diphosphate + L-Cysteinyl-tRNA(Cys) (R03650, EC 6.1.1.16). Catalysed by cysteinyl-tRNA synthetase: cysS (ACNOIU_00535).
- L-Glutamate => L-Glutamyl-tRNA(Gln). ATP + L-Glutamate + tRNA(Gln) <=> AMP + Diphosphate + L-Glutamyl-tRNA(Gln) (R03651, EC 6.1.1.24). Catalysed by nondiscriminating glutamyl-tRNA synthetase: gltX (ACNOIU_00525).
- Glutaminyl-tRNA => L-Glutamyl-tRNA(Gln). Glutaminyl-tRNA + L-Glutamate + Orthophosphate + ADP <=> L-Glutamyl-tRNA(Gln) + L-Glutamine + ATP + H2O (R03905, EC 6.3.5.7). Catalysed by aspartyl-tRNA(Asn)/glutamyl-tRNA(Gln) amidotransferase subunit B: gatB; aspartyl-tRNA(Asn)/glutamyl-tRNA(Gln) amidotransferase subunit C: gatC.
- Glycine => Glycyl-tRNA(Gly). ATP + Glycine + tRNA(Gly) <=> AMP + Diphosphate + Glycyl-tRNA(Gly) (R03654, EC 6.1.1.14). Catalysed by glycyl-tRNA synthetase alpha chain: glyQ (ACNOIU_05770); glycyl-tRNA synthetase beta chain: glyS (ACNOIU_05775).
- L-Histidine => L-Histidyl-tRNA(His). ATP + L-Histidine + tRNA(His) <=> AMP + Diphosphate + L-Histidyl-tRNA(His) (R03655, EC 6.1.1.21). Catalysed by histidyl-tRNA synthetase: hisS (ACNOIU_10490).
- L-Isoleucine => L-Isoleucyl-tRNA(Ile). ATP + L-Isoleucine + tRNA(Ile) <=> AMP + Diphosphate + L-Isoleucyl-tRNA(Ile) (R03656, EC 6.1.1.5). Catalysed by isoleucyl-tRNA synthetase: ileS (ACNOIU_09765).
- L-Leucine => L-Leucyl-tRNA. ATP + L-Leucine + tRNA(Leu) <=> AMP + Diphosphate + L-Leucyl-tRNA (R03657, EC 6.1.1.4). Catalysed by leucyl-tRNA synthetase: leuS (ACNOIU_05075).
- L-Lysine => L-Lysyl-tRNA. ATP + L-Lysine + tRNA(Lys) <=> AMP + Diphosphate + L-Lysyl-tRNA (R03658, EC 6.1.1.6). Catalysed by lysyl-tRNA synthetase, class II: lysS (ACNOIU_00465).
- L-Methionyl-tRNA + 10-Formyltetrahydrofolate <=> Tetrahydrofolate + N-Formylmethionyl-tRNA (R03940, EC 2.1.2.9). Catalysed by methionyl-tRNA formyltransferase: fmt (ACNOIU_09660).
- L-Phenylalanine => L-Phenylalanyl-tRNA(Phe). ATP + L-Phenylalanine + tRNA(Phe) <=> AMP + Diphosphate + L-Phenylalanyl-tRNA(Phe) (R03660, EC 6.1.1.20). Catalysed by phenylalanyl-tRNA synthetase alpha chain: pheS (ACNOIU_05535); phenylalanyl-tRNA synthetase beta chain: pheT (ACNOIU_05540).
- L-Serine => L-Seryl-tRNA(Ser). ATP + L-Serine + tRNA(Ser) <=> AMP + Diphosphate + L-Seryl-tRNA(Ser) (R03662, EC 6.1.1.11). Catalysed by seryl-tRNA synthetase: serS (ACNOIU_00090).
- L-Threonine => L-Threonyl-tRNA(Thr). ATP + L-Threonine + tRNA(Thr) <=> AMP + Diphosphate + L-Threonyl-tRNA(Thr) (R03663, EC 6.1.1.3). Catalysed by threonyl-tRNA synthetase: thrS (ACNOIU_05485).
- L-Tryptophan => L-Tryptophanyl-tRNA(Trp). ATP + L-Tryptophan + tRNA(Trp) <=> AMP + Diphosphate + L-Tryptophanyl-tRNA(Trp) (R03664, EC 6.1.1.2). Catalysed by tryptophanyl-tRNA synthetase: trpS (ACNOIU_10325).
- L-Valine => L-Valyl-tRNA(Val). ATP + L-Valine + tRNA(Val) <=> AMP + Diphosphate + L-Valyl-tRNA(Val) (R03665, EC 6.1.1.9). Catalysed by valyl-tRNA synthetase: ACNOIU_10775.
- L-Aspartate => L-Aspartyl-tRNA(Asp). tRNA(Asp) + L-Aspartate + ATP <=> L-Aspartyl-tRNA(Asp) + Diphosphate + AMP (R05577, EC 6.1.1.12). Catalysed by aspartyl-tRNA synthetase: aspS (ACNOIU_10485).
- L-Glutamate => L-Glutamyl-tRNA(Glu). tRNA(Glu) + L-Glutamate + ATP <=> L-Glutamyl-tRNA(Glu) + Diphosphate + AMP (R05578, EC 6.1.1.24). Catalysed by nondiscriminating glutamyl-tRNA synthetase: gltX.
- L-Serine => L-Seryl-tRNA(Sec). ATP + L-Serine + tRNA(Sec) <=> AMP + Diphosphate + L-Seryl-tRNA(Sec) (R08218, EC 6.1.1.11). Catalysed by seryl-tRNA synthetase: serS.

## Other genes on the map
- ACNOIU_11850: tRNA-Trp [K14235]
